L-tyrosine biosynthesis in Mangrovibacillus cuniculi

Class: Amino-acid biosynthesis. Proteins placed by automatic annotation (unreviewed entries).

Sub-pathway: (4-hydroxyphenyl)pyruvate from prephenate (NAD(+) route)
Step 1 of 1: prephenate dehydrogenase (EC 1.3.1.12). Genes: G8O30_06825 (A0A7S8CBE1)
  prephenate + NAD(+) = 3-(4-hydroxyphenyl)pyruvate + CO2 + NADH [RHEA:13869]
